Organism: Acetohalobium arabaticum DSM 5501. Proteins placed by automatic annotation (unreviewed entries).

Sub-pathway: 2-amino-4-hydroxy-6-hydroxymethyl-7,8-dihydropteridine diphosphate from 7,8-dihydroneopterin triphosphate
Step 3 of 4: dihydroneopterin aldolase (EC 4.1.2.25). Genes: Acear_1782 (D9QRZ6)
  7,8-dihydroneopterin = 6-hydroxymethyl-7,8-dihydropterin + glycolaldehyde [RHEA:10540]
Step 4 of 4: 2-amino-4-hydroxy-6-hydroxymethyldihydropteridine diphosphokinase (EC 2.7.6.3). Genes: Acear_1781 (D9QRZ5)
  6-hydroxymethyl-7,8-dihydropterin + ATP = (7,8-dihydropterin-6-yl)methyl diphosphate + AMP + H(+) [RHEA:11412]

Sub-pathway: 7,8-dihydrofolate from 2-amino-4-hydroxy-6-hydroxymethyl-7,8-dihydropteridine diphosphate and 4-aminobenzoate
Step 1 of 2: dihydropteroate synthase (EC 2.5.1.15). Genes: Acear_1783 (D9QRZ7)
  (7,8-dihydropterin-6-yl)methyl diphosphate + 4-aminobenzoate = 7,8-dihydropteroate + diphosphate [RHEA:19949]

Pathway: tetrahydrofolate biosynthesis (cofactor biosynthesis) in Acetohalobium arabaticum DSM 5501.
